Organism: Mus musculus (translated from human by orthology)

Regulation collected from pathway and interaction resources:
- Prkaca (cAMP-dependent protein kinase catalytic subunit alpha) activates (majority of sources) or inhibits [this gene product] [PhosphoSite, SIGNOR, iPTMnet; PMID 18836454, 31165764]
- Nedd4 (E3 ubiquitin-protein ligase NEDD4) activates [this gene product] [SIGNOR; PMID 15581898]
- Signalling regulators without a cited paper, each activates [this gene product]: Ifna1, Ifna11, Ifna12, Ifna13, Ifna14, Ifna15, Ifna16, Ifna2, Ifna4, Ifna5, Ifna6, Ifna7, Ifna9, Ifnab [Wang]; Traf2 [Cui2007, Wang]
- Irf4 (Interferon regulatory factor 4) induces transcription of [this gene product] [ExTRI, NTNU.Curated; PMID 21078663]
- Nfatc2 (Nuclear factor of activated T-cells, cytoplasmic 2) induces transcription of [this gene product] [ExTRI, NTNU.Curated; PMID 21078663]
- Sp1 induces transcription of [this gene product] [ExTRI, NTNU.Curated; PMID 17517765]
- Sp3 (Transcription factor Sp3) induces transcription of [this gene product] [ExTRI, NTNU.Curated; PMID 17517765]
- Transcription factors without a cited paper, each regulates transcription of [this gene product]: Irf3 [ARACNe-GTEx, HOCOMOCO, KEGG, DoRothEA confidence B]
- Binding partners, no direction known: [this gene product] [BioGRID, DIP, HINT, IntAct, Lit-BM-17; PMID 12970355, 21279453, 15152192, 20152150, 23685212, 22181350, 24185281, 25542899, 26537685, 27139641, 29191651, 36754086, 37419875]; Ptn [HPRD, SPIKE; PMID 16169070, 16713569]

Target: Apobec3
Identifier: Q99J72
Protein name: DNA dC->dU-editing enzyme APOBEC-3